Mismatch repair - Pectobacterium brasiliense
KEGG pathway pbra03430
Organism: Pectobacterium brasiliense (Prokaryotes > Bacteria > Enterobacteria > Pectobacterium)
Genes are placed on KEGG's reference pathway by orthology. The organism may not use every step.
Class: Genetic Information Processing > Replication and repair

[Genes]
- B5S52_16700: DNA mismatch repair protein MutS [K03555]
- B5S52_02915: DNA mismatch repair protein MutL [K03572]
- B5S52_17035: DNA mismatch repair protein MutH [K03573]
- B5S52_01330: DNA-dependent helicase II [K03657; EC 5.6.2.4]
- B5S52_02070: DNA helicase II [K03657; EC 5.6.2.4]
- B5S52_09620: DNA helicase UvrD [K03657; EC 5.6.2.4]
- B5S52_12880: exodeoxyribonuclease I [K01141; EC 3.1.11.1]
- B5S52_06600: exodeoxyribonuclease VII large subunit [K03601; EC 3.1.11.6]
- B5S52_16355: exodeoxyribonuclease 7 small subunit [K03602; EC 3.1.11.6]
- B5S52_18325: single-stranded-DNA-specific exonuclease RecJ [K07462; EC 3.1.-.-]
- B5S52_03915: ssDNA-binding protein [K03111]
- B5S52_09675: single-stranded DNA-binding protein [K03111]
- B5S52_16740: DNA polymerase III subunit alpha [K02337; EC 2.7.7.7]
- B5S52_00010: DNA polymerase III subunit beta [K02338; EC 2.7.7.7]
- B5S52_16130: DNA polymerase III subunit gamma/tau [K02343; EC 2.7.7.7]
- B5S52_15675: DNA polymerase III subunit delta [K02340; EC 2.7.7.7]
- B5S52_08875: DNA polymerase III subunit delta' [K02341; EC 2.7.7.7]
- B5S52_05905: DNA polymerase III subunit epsilon [K02342; EC 2.7.7.7]
- B5S52_12485: DNA polymerase III subunit theta [K02345; EC 2.7.7.7]
- B5S52_19850: DNA polymerase III subunit chi [K02339; EC 2.7.7.7]
- B5S52_18525: DNA polymerase III subunit psi [K02344; EC 2.7.7.7]
- ligA (B5S52_04650): DNA ligase (NAD(+)) LigA [K01972; EC 6.5.1.2]
- B5S52_21795: DNA ligase B [K01972; EC 6.5.1.2]
- B5S52_01800: DNA adenine methylase [K06223; EC 2.1.1.72]
- B5S52_19180: SAM-dependent methyltransferase [K06223; EC 2.1.1.72]
